CASP5-mediated substrate cleavage

Organism: Danio rerio
Source: Reactome R-DRE-9960525; GO: pyroptotic inflammatory response (GO:0070269)

Inferred computationally, by protein orthology, from the curated human pathway; names of forms and residue numbers follow that pathway's proteins.

Part of: Activation of inflammatory caspases

PMID: 26375259, 33692549, 27339137, 37993712, 29990470, 29891674, 26375003, 27418190, 27383986, 27281216, 38837391, 37993714, 29177860, 38103201, 28928145, 31097341, 30916891, 32109412, 25119034, 31690840

Steps (the source gives no order):

1. CASP5 cleaves IL1B at D27
Equation: il1fma(1-269) -> il1fma(1-27)
Takes place in: cytosol
Catalyst: activated CASP5, cysteine-type endopeptidase activity (EC 3.4.22.-)
Where:
  activated CASP5 = complex of 2 CASP5(137-327):CASP5(347-434)
  CASP5(137-327):CASP5(347-434) = complex of Homologues of CASP5(347-434), Homologues of CASP5(137-327)
  Homologues of CASP5(347-434) = any of caspbl(347-434), caspb(347-434), caspa(347-434)
  Homologues of CASP5(137-327) = any of caspbl(137-327), caspb(137-327), caspa(137-327)
PMID: 38837391, 38103201
Follows, from another pathway: CASP5 autocatalysis on LPS micelles (in CASP5 inflammasome assembly)

2. CASP5 cleaves IL18 at D36
Equation: il1fma(1-193) -> il1fma(37-193) + il1fma(1-36)
Takes place in: cytosol
Catalyst: activated CASP5, cysteine-type endopeptidase activity (EC 3.4.22.-)
PMID: 26375259, 33692549, 37993714, 38837391, 37993712, 38103201, 26375003, 31690840
Follows, from another pathway: CASP5 autocatalysis on LPS micelles (in CASP5 inflammasome assembly)
Leads on, in another pathway, to: Interleukin-1 family are secreted (in Pyroptosis)

Participating genes (4): caspa, caspb, caspbl, il1fma